One subsystem of EMBL GEMs Marinobacter excellens HL 55, a genome-scale metabolic model of Marinobacter excellens HL 55: 11 reactions and 12 genes.
The model file names no subsystems; reactions are grouped by the subsystem or pathway that their identifiers have in BiGG, VMH, KEGG or MetaCyc, so a group may be only a fragment of its pathway.

reaction | equation | compartment | EC | gene rule | PMID
3-deoxy -D-manno-octulosonic -acid 8-phosphate synthase | D-Arabinose 5-phosphate + H2O + Phosphoenolpyruvate => 3-Deoxy-D-manno-octulosonate 8-phosphate + Phosphate | cytosol | 2.5.1.55 | WP_044384917.1 | -
3-deoxy-manno-octulosonate-8-phosphatase | H2O + 3-Deoxy-D-manno-octulosonate 8-phosphate => 3-Deoxy-D-manno-2-octulosonate + Phosphate | cytosol | 3.1.3.45 | WP_044384326.1 | -
3-deoxy-manno-octulosonate cytidylyltransferase | CTP + 3-Deoxy-D-manno-2-octulosonate => CMP-3-deoxy-D-manno-octulosonate + Diphosphate | cytosol | 2.7.7.38 | WP_044386004.1 | -
3-deoxy-D-manno-octulosonic acid transferase | CMP-3-deoxy-D-manno-octulosonate + 2,3,2'3'-Tetrakis(beta-hydroxymyristoyl)-D-glucosaminyl-1,6-beta-D-glucosamine 1,4'-bisphosphate => CMP + H+ + KDO-lipid IV(A) | cytosol | 2.4.99.12 | WP_044387538.1 | -
3-deoxy-D-manno-octulosonic acid transferase | CMP-3-deoxy-D-manno-octulosonate + KDO-lipid IV(A) => CMP + H+ + KDO(2)-lipid IV(A) | cytosol | 2.4.99.13 | WP_044387538.1 | -
UDP-N-acetylglucosamine acyltransferase | (R)-3-Hydroxytetradecanoyl-[acyl-carrier protein] + UDP-N-acetyl-D-glucosamine <=> Acyl carrier protein + UDP-3-O-(3-hydroxytetradecanoyl)-N-acetylglucosamine | cytosol | 2.3.1.129 | WP_044384684.1 or (WP_044384684.1 and WP_044386200.1) | -
UDP-3-O-acetylglucosamine deacetylase | H2O + UDP-3-O-(3-hydroxytetradecanoyl)-N-acetylglucosamine => Acetate + UDP-3-O-(3-hydroxytetradecanoyl)-D-glucosamine | cytosol | 3.5.1.108 | WP_044387327.1 | -
UDP-3-O-(3-hydroxymyristoyl)glucosamine acyltransferase | (R)-3-Hydroxytetradecanoyl-[acyl-carrier protein] + UDP-3-O-(3-hydroxytetradecanoyl)-D-glucosamine => Acyl carrier protein + H+ + UDP-2,3-bis(3-hydroxytetradecanoyl)glucosamine | cytosol | 2.3.1.191 | WP_044384680.1 | -
Lipid A disaccaride synthase | 2,3-Bis(3-hydroxytetradecanoyl)-beta-D-glucosaminyl 1-phosphate + UDP-2,3-bis(3-hydroxytetradecanoyl)glucosamine => H+ + Lipid A Disaccharide + UDP | cytosol | 2.4.1.182 | WP_044384686.1 | -
Tetraacyldisaccharide 4'kinase | ATP + Lipid A Disaccharide => ADP + H+ + 2,3,2'3'-Tetrakis(beta-hydroxymyristoyl)-D-glucosaminyl-1,6-beta-D-glucosamine 1,4'-bisphosphate | cytosol | 2.7.1.130 | WP_044386008.1 | -
UDP-sugar hydrolase | H2O + UDP-2,3-bis(3-hydroxytetradecanoyl)glucosamine => 2 H+ + 2,3-Bis(3-hydroxytetradecanoyl)-beta-D-glucosaminyl 1-phosphate + UMP | cytosol | 3.6.1.54 | WP_044386174.1 or WP_044388435.1 | -

Genes: WP_044386004.1, WP_044384326.1, WP_044384917.1, WP_044384686.1, WP_044387538.1, WP_044386008.1, WP_044384680.1, WP_044384684.1, WP_044386200.1, WP_044387327.1, WP_044386174.1, WP_044388435.1

Subsystem: Lipopolysaccharide Biosynthesis / Recycling